MapMan bin: Cell cycle organisation > mitosis and meiosis > meiotic recombination > meiotic initiation > chromosome axis protein (ASY3)
Species: Lupinus albus
Database: MapMan bin assignment (PLAZA 5.0)
Identifier: 13.3.5.1.5
Parent bin: Cell cycle organisation > mitosis and meiosis > meiotic recombination > meiotic initiation

Genes assigned to this bin (2):
- Lalb_Chr02g0147191
- Lalb_Chr02g0147201
